Organism: Avicennia marina
Source: MapMan bin assignment (PLAZA 5.0)

Genes assigned to this bin (2):
- MSTRG.22844
- MSTRG.452

MapMan bin: Chromatin organisation > DNA methylation > RNA-independent DNA methylation > regulatory cofactor (ORTH/VIM)
Identifier: 12.5.2.3
Parent bin: Chromatin organisation > DNA methylation > RNA-independent DNA methylation
